Glycolysis in Halalkalibacter akibai JCM 9157

Class: Carbohydrate degradation. Proteins placed by automatic annotation (unreviewed entries).

Sub-pathway: D-glyceraldehyde 3-phosphate and glycerone phosphate from D-glucose
Step 2 of 4: glucose-6-phosphate isomerase (EC 5.3.1.9). Genes: pgi (JCM9157_3933, W4QZH7)
  alpha-D-glucose 6-phosphate = beta-D-fructose 6-phosphate [RHEA:11816]
Step 3 of 4: 6-phosphofructokinase (EC 2.7.1.11). Genes: pfkA (JCM9157_1155, W4QQC2), pfkA (JCM9157_4234, W4QZA3)
  beta-D-fructose 6-phosphate + ATP = beta-D-fructose 1,6-bisphosphate + ADP + H(+) [RHEA:16109]

Sub-pathway: D-glyceraldehyde 3-phosphate from glycerone phosphate
Step 1 of 1: triose-phosphate isomerase (EC 5.3.1.1). Genes: tpiA (JCM9157_110, W4QN90)
  D-glyceraldehyde 3-phosphate = dihydroxyacetone phosphate [RHEA:18585]

Sub-pathway: pyruvate from D-glyceraldehyde 3-phosphate
Step 2 of 5: phosphoglycerate kinase (EC 2.7.2.3). Genes: pgk (JCM9157_109, W4QMJ9)
  (2R)-3-phosphoglycerate + ATP = (2R)-3-phospho-glyceroyl phosphate + ADP [RHEA:14801]
Step 3 of 5: phosphoglycerate mutase (2,3-diphosphoglycerate-dependent) (EC 5.4.2.11); phosphoglycerate mutase (2,3-diphosphoglycerate-independent) (EC 5.4.2.12). Genes: gpmI (JCM9157_111, W4QP56)
  (2R)-2-phosphoglycerate = (2R)-3-phosphoglycerate [RHEA:15901]
Step 4 of 5: phosphopyruvate hydratase (EC 4.2.1.11). Genes: eno (JCM9157_112, W4QLY1)
  (2R)-2-phosphoglycerate = phosphoenolpyruvate + H2O [RHEA:10164]
Step 5 of 5: pyruvate kinase (EC 2.7.1.40). Genes: JCM9157_1154 (W4QPW9)
  pyruvate + ATP = phosphoenolpyruvate + ADP + H(+) [RHEA:18157]
